Base excision repair - Tenacibaculum pacificus
KEGG pathway tpac03410
Organism: Tenacibaculum pacificus (Prokaryotes > Bacteria > Bacteroidota > Tenacibaculum)
Genes are placed on KEGG's reference pathway by orthology. The organism may not use every step.
Class: Genetic Information Processing > Replication and repair

## Genes
PG913_03190: endonuclease III [K10773; EC 3.2.2.-, 4.2.99.18]
ung (PG913_04765): uracil-DNA glycosylase [K03648; EC 3.2.2.27]
mutY (PG913_00470): A/G-specific adenine glycosylase [K03575; EC 3.2.2.31]
PG913_10690: DNA-3-methyladenine glycosylase I [K01246; EC 3.2.2.20]
PG913_12485: exodeoxyribonuclease III [K01142; EC 3.1.11.2]
polA (PG913_12295): DNA polymerase I [K02335; EC 2.7.7.7]
recJ (PG913_00985): single-stranded-DNA-specific exonuclease RecJ [K07462; EC 3.1.-.-]
ligA (PG913_04850): NAD-dependent DNA ligase LigA [K01972; EC 6.5.1.2]
